acetaldehyde biosynthesis II

Organism: Nelumbo nucifera
Source: SacredlotusCyc enzyme list, placed on PMN pathways by enzyme name (computationally predicted pathway/genome database)

Reactions in order:
1. H+ + pyruvate => acetaldehyde + CO2 (EC 4.1.1.1; RXN-6161)
   enzyme: pyruvate decarboxylase, encoded by LOC104612119, LOC104613082, LOC104613083, LOC104602557, LOC104594948, LOC104594950, LOC104597315

Genes (7): LOC104612119, LOC104613082, LOC104613083, LOC104602557, LOC104594948, LOC104594950, LOC104597315

Identifier: PWY-6330
Synonyms: PDH-bypass; ligt-dark transition acetaldehyde biosynthesis
Pathway class: Acetaldehyde Biosynthesis; Phytoalexin Biosynthesis
Expected taxonomic range: Viridiplantae
Expected taxonomic range: Viridiplantae
References: PMID 19698964, 16666209, 16665586, 19538397

Summary (from the reference record of this pathway):
Acetaldehyde is one of the products that are released by plants into the atmosphere. This compound is reactive and of immense interest to atmospheric chemists, who are not able to account for large amounts of biogenic acetaldehyde [PMID 19538397]. Two models that explain the biosynthesis of acetaldehyde have been proposed. According to the model depicted here, which is related to light-dark transition, acetaldehyde is produced as a correction for imbalance in the cytosolic and mitochondrial pyruvate concentrations. This pathway premises on the hypothesis that the acetaldehyde is synthesized in the leaf itself by the action of tissue localized pyruvate decarboxylase, which is usually present in the leaf veins and petioles [PMID 19698964]. This pathway is similar to the (pyruvate dehydrogenase) PDH-bypass pathway for acetaldehyde that has been studied in the context of pollen development.
